Subunit: CFTR
Organism: Homo sapiens

Predicted complexes listed under this subunit:
- SVIL, CFTR, LIMA1 [CFinder, Compleat]